Alpha-ribazole biosynthesis in Streptomyces cellostaticus

Class: Nucleoside biosynthesis. Proteins placed by automatic annotation (unreviewed entries).

Sub-pathway: alpha-ribazole from 5,6-dimethylbenzimidazole
Step 1 of 2: nicotinate-nucleotide--dimethylbenzimidazole phosphoribosyltransferase (EC 2.4.2.21). Genes: cobT (AQI88_12470, A0A101NNP4), cobT (AQI88_05900, A0A101NR78)
  5,6-dimethylbenzimidazole + nicotinate beta-D-ribonucleotide = alpha-ribazole 5'-phosphate + nicotinate + H(+) [RHEA:11196]
